Organism: Actinopolyspora mortivallis. Proteins placed by automatic annotation (unreviewed entries).

Member: 3-hydroxyacyl-CoA dehydrogenase (EC 1.1.1.35). Genes: CEP50_11660 (A0A2T0GVQ7), CEP50_00580 (A0A2T0H112)
  a (3S)-3-hydroxyacyl-CoA + NAD(+) = a 3-oxoacyl-CoA + NADH + H(+) [RHEA:22432]

Pathway: fatty acid beta-oxidation (lipid metabolism) in Actinopolyspora mortivallis.
